# Cell cycle organisation > cell cycle control > regulation > MuvB/DREAM regulatory complexes

Organism: Oryza sativa Kitaake
Source: MapMan bin assignment (PLAZA 5.0)

Cell cycle organisation > cell cycle control > regulation > MuvB/DREAM regulatory complexes > component ALY (2):
- OsKitaake01g067400
- OsKitaake03g266800

Cell cycle organisation > cell cycle control > regulation > MuvB/DREAM regulatory complexes > component LIN52-like (2):
OsKitaake04g015100 OsKitaake09g188600

Cell cycle organisation > cell cycle control > regulation > MuvB/DREAM regulatory complexes > component TCX5/6 (5):
OsKitaake01g333700 OsKitaake02g121700 OsKitaake06g141600 OsKitaake08g131000 OsKitaake08g133200

Cell cycle organisation > cell cycle control > regulation > MuvB/DREAM regulatory complexes > E2F-DP dimer (7):
- OsKitaake01g278800
- OsKitaake02g197600
- OsKitaake03g041900
- OsKitaake04g005900
- OsKitaake04g122900
- OsKitaake10g112300
- OsKitaake12g044400

Identifier: 13.1.2.1
Parent bin: Cell cycle organisation > cell cycle control > regulation
Child terms with annotated genes: Cell cycle organisation > cell cycle control > regulation > MuvB/DREAM regulatory complexes > component ALY (2); Cell cycle organisation > cell cycle control > regulation > MuvB/DREAM regulatory complexes > component LIN52-like (2); Cell cycle organisation > cell cycle control > regulation > MuvB/DREAM regulatory complexes > component TCX5/6 (5); Cell cycle organisation > cell cycle control > regulation > MuvB/DREAM regulatory complexes > E2F-DP dimer (7)
